Pathway: Folate transport and metabolism - Paenibacillus psychroresistens
KEGG pathway ppsc04981
Organism: Paenibacillus psychroresistens (Prokaryotes > Bacteria > Bacilli > Paenibacillus)
The steps and any description are KEGG's general ones. This genome's genes are matched to them by orthology.
Class: Organismal Systems > Digestive system

## Genes
* EHS13_25655: dihydrofolate reductase [K00287; EC 1.5.1.3]
* metH (EHS13_18350): methionine synthase [K00548; EC 2.1.1.13]
* EHS13_25660: thymidylate synthase [K00560; EC 2.1.1.45]
* EHS13_00260: serine hydroxymethyltransferase [K00600; EC 2.1.2.1]
* EHS13_28270: 5-formyltetrahydrofolate cyclo-ligase [K01934; EC 6.3.3.2]
